Organism: Marchantia polymorpha
Source: MapMan bin assignment (PLAZA 5.0)

Genes assigned to this bin (1):
- Mapoly0082s0008

MapMan bin: Solute transport > carrier-mediated transport > IT superfamily > DASS family > di-/tricarboxylate transporter (TDT)
Identifier: 24.2.7.1.1
Parent bin: Solute transport > carrier-mediated transport > IT superfamily > DASS family
